Organism: Rattus norvegicus (translated from human by orthology)
Modification: phosphorylation
Evidence: text mining, prediction, high-throughput screens or automatic expansion of pathway diagrams; not curated as such by hand; the effect may be indirect

Proteins and sites reported downstream:
Mtor: Ser2448 [REACH; PMID 24145169]
Prkacb: Thr198 [PhosphoNetworks]
Prkcd: Thr505 [PhosphoNetworks]
Ruvbl1: Thr163 [PhosphoNetworks]; Thr363 [PhosphoNetworks]
Smad9: Ser432 [BEL-Large-Corpus; PMID 11792802]

Upstream protein: Bmpr1a
Protein name: Bone morphogenetic protein receptor type-1A